L-histidine biosynthesis in Allopusillimonas soli

Class: Amino-acid biosynthesis. Proteins placed by automatic annotation (unreviewed entries).

Sub-pathway: L-histidine from 5-phospho-alpha-D-ribose 1-diphosphate
Step 1 of 9: ATP phosphoribosyltransferase (EC 2.4.2.17). Genes: hisG (H0A68_13990, A0A853FD41)
  1-(5-phospho-beta-D-ribosyl)-ATP + diphosphate = 5-phospho-alpha-D-ribose 1-diphosphate + ATP [RHEA:18473]
Step 2 of 9: phosphoribosyl-ATP diphosphatase (EC 3.6.1.31). Genes: hisE (H0A68_13955, A0A853FJ59)
  1-(5-phospho-beta-D-ribosyl)-ATP + H2O = 1-(5-phospho-beta-D-ribosyl)-5'-AMP + diphosphate + H(+) [RHEA:22828]
Step 3 of 9: phosphoribosyl-AMP cyclohydrolase (EC 3.5.4.19); phosphoribosyl-ATP diphosphatase (EC 3.6.1.31). Genes: hisI (H0A68_13960, A0A853FDH2)
  1-(5-phospho-beta-D-ribosyl)-5'-AMP + H2O = 1-(5-phospho-beta-D-ribosyl)-5-[(5-phospho-beta-D-ribosylamino)methylideneamino]imidazole-4-carboxamide [RHEA:20049]
  1-(5-phospho-beta-D-ribosyl)-ATP + H2O = 1-(5-phospho-beta-D-ribosyl)-5'-AMP + diphosphate + H(+) [RHEA:22828]
Step 4 of 9: 1-(5-phosphoribosyl)-5-[(5-phosphoribosylamino)methylideneamino]imidazole-4-carboxamide isomerase (EC 5.3.1.16). Genes: hisA (H0A68_13970, A0A853FDL5)
  1-(5-phospho-beta-D-ribosyl)-5-[(5-phospho-beta-D-ribosylamino)methylideneamino]imidazole-4-carboxamide = 5-[(5-phospho-1-deoxy-D-ribulos-1-ylimino)methylamino]-1-(5-phospho-beta-D-ribosyl)imidazole-4-carboxamide [RHEA:15469]
Step 5 of 9: imidazole glycerol-phosphate synthase (EC 4.3.2.10). Genes: hisF (H0A68_13965, A0A853FE53)
  5-[(5-phospho-1-deoxy-D-ribulos-1-ylimino)methylamino]-1-(5-phospho-beta-D-ribosyl)imidazole-4-carboxamide + L-glutamine = D-erythro-1-(imidazol-4-yl)glycerol 3-phosphate + 5-amino-1-(5-phospho-beta-D-ribosyl)imidazole-4-carboxamide + L-glutamate + H(+) [RHEA:24793]
Step 5 of 9: imidazole glycerol-phosphate synthase (EC 4.3.2.10); glutaminase (EC 3.5.1.2). Genes: hisH (H0A68_13975, A0A853FGS0)
  5-[(5-phospho-1-deoxy-D-ribulos-1-ylimino)methylamino]-1-(5-phospho-beta-D-ribosyl)imidazole-4-carboxamide + L-glutamine = D-erythro-1-(imidazol-4-yl)glycerol 3-phosphate + 5-amino-1-(5-phospho-beta-D-ribosyl)imidazole-4-carboxamide + L-glutamate + H(+) [RHEA:24793]
  L-glutamine + H2O = L-glutamate + NH4(+) [RHEA:15889]
Step 6 of 9: imidazoleglycerol-phosphate dehydratase (EC 4.2.1.19). Genes: hisB (H0A68_13980, A0A853FHS5)
  D-erythro-1-(imidazol-4-yl)glycerol 3-phosphate = 3-(imidazol-4-yl)-2-oxopropyl phosphate + H2O [RHEA:11040]
Step 7 of 9: histidinol-phosphate transaminase (EC 2.6.1.9). Genes: hisC (H0A68_00310, A0A853F5B1), hisC (H0A68_08860, A0A853FEP6)
  L-histidinol phosphate + 2-oxoglutarate = 3-(imidazol-4-yl)-2-oxopropyl phosphate + L-glutamate [RHEA:23744]
Step 8 of 9: histidinol-phosphatase (EC 3.1.3.15). Genes: hisN (H0A68_03575, A0A853FAI5)
  L-histidinol phosphate + H2O = L-histidinol + phosphate [RHEA:14465]
Step 9 of 9: histidinol dehydrogenase (EC 1.1.1.23). Genes: hisD (H0A68_13985, A0A853FE98)
  L-histidinol + 2 NAD(+) + H2O = L-histidine + 2 NADH + 3 H(+) [RHEA:20641]

Not placed at a step:
Other members. Genes: hisZ (H0A68_08835, A0A853FG38)
